DNA replication - Aerococcus viridans
KEGG pathway avs03030
Organism: Aerococcus viridans (Prokaryotes > Bacteria > Bacilli > Aerococcus)
Projected from a reference pathway through KEGG orthologs, so not all of it need apply to this organism.
Class: Genetic Information Processing > Replication and repair

[Genes]
* AWM76_06265: DNA polymerase III [K02342; EC 2.7.7.7]
* AWM76_03785: DNA polymerase III subunit alpha [K02337; EC 2.7.7.7]
* polC (AWM76_04665): DNA polymerase III subunit alpha [K03763; EC 2.7.7.7]
* AWM76_01245: DNA polymerase III subunit gamma/tau [K02343; EC 2.7.7.7]
* AWM76_01265: DNA polymerase III subunit delta' [K02341; EC 2.7.7.7]
* AWM76_07585: DNA polymerase III subunit delta [K02340; EC 2.7.7.7]
* AWM76_00255: DNA polymerase III subunit beta [K02338; EC 2.7.7.7]
* AWM76_00325: replicative DNA helicase [K02314; EC 5.6.2.3]
* AWM76_04490: DNA primase [K02316; EC 2.7.7.101]
* AWM76_00285: single-stranded DNA-binding protein [K03111]
* AWM76_09275: single-stranded DNA-binding protein [K03111]
* AWM76_05060: ribonuclease HI [K03469; EC 3.1.26.4]
* AWM76_05510: ribonuclease HII [K03470; EC 3.1.26.4]
* AWM76_03145: DNA polymerase I [K02335; EC 2.7.7.7]
* ligA (AWM76_09085): DNA ligase (NAD(+)) LigA [K01972; EC 6.5.1.2]
